Organism: Aurantimonas aggregata. Proteins placed by automatic annotation (unreviewed entries).

Sub-pathway: phenylpyruvate from prephenate
Step 1 of 1: prephenate dehydratase (EC 4.2.1.51). Genes: GTW51_05885 (A0A6L9MEF9)
  prephenate + H(+) = 3-phenylpyruvate + CO2 + H2O [RHEA:21648]

Pathway: L-phenylalanine biosynthesis (amino-acid biosynthesis) in Aurantimonas aggregata.
